Organism: Castanea mollissima
Source: PlantRegMap (part 4 of 15)

Genes with the motif in their promoter, continued:
augustus_masked-scaffold27915-abinit-gene-0.0 augustus_masked-scaffold27925-abinit-gene-0.0 augustus_masked-scaffold27996-abinit-gene-0.0 augustus_masked-scaffold28088-abinit-gene-0.1 augustus_masked-scaffold28128-abinit-gene-0.0 augustus_masked-scaffold28244-abinit-gene-0.2 augustus_masked-scaffold28559-abinit-gene-0.0 augustus_masked-scaffold28594-abinit-gene-0.0 augustus_masked-scaffold28698-abinit-gene-0.1 augustus_masked-scaffold28716-abinit-gene-0.0 augustus_masked-scaffold28854-abinit-gene-0.0 augustus_masked-scaffold28953-abinit-gene-0.0 augustus_masked-scaffold29527-abinit-gene-0.0 augustus_masked-scaffold29677-abinit-gene-0.0 augustus_masked-scaffold29722-abinit-gene-0.0 augustus_masked-scaffold29917-abinit-gene-0.0 augustus_masked-scaffold30351-abinit-gene-0.0 augustus_masked-scaffold30513-abinit-gene-0.0 augustus_masked-scaffold30607-abinit-gene-0.0 augustus_masked-scaffold30658-abinit-gene-0.0 augustus_masked-scaffold30721-abinit-gene-0.1 augustus_masked-scaffold30805-abinit-gene-0.0 augustus_masked-scaffold30809-abinit-gene-0.0 augustus_masked-scaffold30859-abinit-gene-0.0 augustus_masked-scaffold30916-abinit-gene-0.0
augustus_masked-scaffold30944-abinit-gene-0.0 augustus_masked-scaffold31101-abinit-gene-0.2 augustus_masked-scaffold31128-abinit-gene-0.0 augustus_masked-scaffold31341-abinit-gene-0.0 augustus_masked-scaffold31648-abinit-gene-0.1 augustus_masked-scaffold31735-abinit-gene-0.1 augustus_masked-scaffold31736-abinit-gene-0.0 augustus_masked-scaffold32015-abinit-gene-0.0 augustus_masked-scaffold32267-abinit-gene-0.1 augustus_masked-scaffold32357-abinit-gene-0.0 augustus_masked-scaffold32537-abinit-gene-0.0 augustus_masked-scaffold32537-abinit-gene-0.2 augustus_masked-scaffold33006-abinit-gene-0.1 augustus_masked-scaffold33156-abinit-gene-0.1 augustus_masked-scaffold33160-abinit-gene-0.0 augustus_masked-scaffold33204-abinit-gene-0.0 augustus_masked-scaffold33211-abinit-gene-0.0 augustus_masked-scaffold33565-abinit-gene-0.0 augustus_masked-scaffold33676-abinit-gene-0.0 augustus_masked-scaffold33771-abinit-gene-0.0 augustus_masked-scaffold33800-abinit-gene-0.0 augustus_masked-scaffold33950-abinit-gene-0.0 augustus_masked-scaffold33994-abinit-gene-0.1 augustus_masked-scaffold34566-abinit-gene-0.0 augustus_masked-scaffold34747-abinit-gene-0.1
augustus_masked-scaffold34793-abinit-gene-0.0 augustus_masked-scaffold35028-abinit-gene-0.1 augustus_masked-scaffold35028-abinit-gene-0.2 augustus_masked-scaffold35115-abinit-gene-0.0 augustus_masked-scaffold35187-abinit-gene-0.1 augustus_masked-scaffold35588-abinit-gene-0.0 augustus_masked-scaffold35604-abinit-gene-0.0 augustus_masked-scaffold35720-abinit-gene-0.0 augustus_masked-scaffold35835-abinit-gene-0.1 augustus_masked-scaffold35855-abinit-gene-0.2 augustus_masked-scaffold35871-abinit-gene-0.0 augustus_masked-scaffold36235-abinit-gene-0.0 augustus_masked-scaffold36249-abinit-gene-0.0 augustus_masked-scaffold36386-abinit-gene-0.0 augustus_masked-scaffold36397-abinit-gene-0.0 augustus_masked-scaffold36471-abinit-gene-0.0 augustus_masked-scaffold36549-abinit-gene-0.0 augustus_masked-scaffold37032-abinit-gene-0.0 augustus_masked-scaffold37720-abinit-gene-0.0 augustus_masked-scaffold38177-abinit-gene-0.0 augustus_masked-scaffold38250-abinit-gene-0.1 augustus_masked-scaffold38269-abinit-gene-0.2 augustus_masked-scaffold38449-abinit-gene-0.0 augustus_masked-scaffold38719-abinit-gene-0.0 augustus_masked-scaffold38799-abinit-gene-0.0
augustus_masked-scaffold38861-abinit-gene-0.1 augustus_masked-scaffold38990-abinit-gene-0.0 augustus_masked-scaffold39060-abinit-gene-0.1 augustus_masked-scaffold39092-abinit-gene-0.1 augustus_masked-scaffold39160-abinit-gene-0.0 augustus_masked-scaffold39258-abinit-gene-0.0 augustus_masked-scaffold39624-abinit-gene-0.0 augustus_masked-scaffold40250-abinit-gene-0.1 augustus_masked-scaffold40268-abinit-gene-0.0 augustus_masked-scaffold40359-abinit-gene-0.0 augustus_masked-scaffold40588-abinit-gene-0.0 augustus_masked-scaffold40753-abinit-gene-0.0 augustus_masked-scaffold41024-abinit-gene-0.1 augustus_masked-scaffold41151-abinit-gene-0.0 augustus_masked-scaffold41211-abinit-gene-0.0 augustus_masked-scaffold41255-abinit-gene-0.0 g10008 g10009 g10014 g10015 g10019 g10020 g10026 g10034 g10045
g10066 g1007 g10075 g10077 g10079 g1008 g10080 g10097 g10099 g101 g10102 g10106 g10108 g10110 g10111 g10113 g10133 g1014 g10140 g10141 g10147 g10148 g10168 g10176 g10182
g10183 g10198 g10211 g10212 g10213 g10214 g10216 g10223 g10226 g10231 g10240 g10246 g10252 g10253 g10266 g10268 g10270 g10274 g10276 g10280 g10284 g10286 g10288 g10289 g1029
g10295 g10296 g10303 g10304 g1031 g10314 g10327 g10335 g10340 g10345 g10355 g10358 g10359 g10360 g1037 g1038 g10382 g10383 g10394 g10418 g1042 g10432 g10444 g10453 g10455
g10460 g10462 g10464 g10470 g10478 g10479 g10481 g10500 g10518 g1052 g10524 g10525 g10539 g1054 g10555 g1056 g10561 g10566 g1057 g10587 g10588 g106 g1060 g10602 g10603
g10609 g10612 g10618 g10624 g10630 g10631 g10635 g10639 g10647 g10651 g10654 g10662 g10667 g10668 g10669 g1067 g10671 g10672 g10688 g10693 g10701 g10723 g10736 g1074 g10742
g10752 g10759 g1076 g10760 g10772 g10786 g10787 g10788 g10797 g10798 g10799 g1081 g10810 g10813 g10826 g10827 g10828 g10829 g10837 g1084 g10843 g10845 g10850 g10851 g10857
g10865 g1087 g10881 g10882 g10884 g10889 g10892 g1091 g10916 g1092 g10921 g1094 g10941 g1095 g10951 g10952 g10957 g10961 g10964 g1097 g10979 g10980 g10987 g1099 g11
g110 g11006 g11015 g1102 g11021 g11029 g11034 g11042 g11046 g11070 g11085 g11105 g11110 g11114 g11117 g11119 g11138 g11158 g11161 g11167 g11168 g11169 g11172 g11177 g11178
g11183 g1119 g11195 g11198 g11201 g11202 g11207 g11208 g11217 g11229 g11238 g11239 g11244 g11253 g11257 g11263 g11269 g11273 g11274 g11282 g11283 g11284 g11288 g1129 g11292
g11295 g11297 g11298 g11301 g11303 g11309 g11314 g11318 g11326 g11331 g11342 g1135 g11351 g1137 g11373 g11375 g11386 g11389 g11393 g11394 g11395 g11411 g11423 g11435 g11443
g11447 g11450 g11470 g11472 g11478 g11482 g11498 g1150 g11500 g11510 g11515 g11519 g11521 g11523 g11526 g11527 g11532 g11534 g11537 g11555 g1156 g11560 g11563 g11569 g11571
g11572 g11579 g11601 g11608 g11609 g11624 g11634 g11635 g11645 g11646 g11653 g11654 g11658 g11661 g11664 g11666 g11675 g11677 g11691 g11698 g11706 g11707 g11709 g11710 g11719
g11724 g11728 g1173 g11734 g11735 g11738 g11742 g11752 g11755 g11774 g11781 g11782 g11783 g11786 g11789 g118 g1180 g11805 g1181 g11810 g11813 g1183 g11843 g11850 g11854
g11856 g11860 g11867 g11872 g11882 g11884 g11885 g11889 g1189 g11898 g11903 g11909 g11913 g11928 g11932 g11933 g11941 g11950 g11955 g11956 g11973 g11974 g11976 g11979 g1198
g1199 g11990 g11991 g11993 g12002 g12004 g12008 g12009 g12017 g12019 g12024 g1203 g12031 g12034 g12041 g12046 g1205 g12052 g12060 g12061 g12063 g12073 g12074 g12076 g12077
g12082 g1209 g12114 g12117 g12121 g12122 g12124 g12126 g12127 g12128 g1213 g12131 g1214 g12142 g1215 g12161 g12163 g12165 g12167 g12171 g12175 g1218 g12180 g12186 g1219
g12197 g12199 g12207 g12208 g12225 g12228 g12231 g12236 g12243 g12245 g1225 g12252 g12259 g12264 g12265 g12268 g12269 g1227 g12272 g12273 g1228 g12294 g12296 g12302 g12303
g12314 g12326 g12331 g12336 g1234 g1235 g12355 g12362 g12365 g1238 g12386 g12389 g12390 g12397 g12399 g124 g12400 g12405 g12411 g12418 g12422 g12427 g12428 g12433 g1244
g12443 g12446 g12448 g12449 g1245 g12451 g12458 g12474 g12492 g12501 g12522 g12524 g12531 g12532 g12535 g12540 g12541 g12543 g12548 g1255 g12557 g12558 g12561 g12580 g12583
g12584 g12588 g12593 g12605 g12609 g12625 g12626 g12627 g12628 g12630 g12638 g12639 g12649 g12654 g12656 g12661 g12666 g12672 g12673 g12679 g1268 g12685 g12688 g12691 g12700
g12703 g12716 g12732 g12734 g12748 g12776 g12777 g12785 g12786 g12801 g12823 g12842 g12849 g12853 g12865 g12866 g12870 g12873 g12874 g1288 g12883 g12901 g12907 g12908 g1291
g12924 g12927 g12937 g12941 g12946 g12958 g12959 g12965 g12966 g1297 g12970 g12973 g12976 g12978 g12990 g12992 g12994 g12998 g13000 g13005 g13008 g13015 g13019 g13026 g13029
g13031 g13032 g13035 g13048 g1305 g13051 g13053 g13060 g13061 g13064 g13069 g13072 g13087 g13088 g1309 g13093 g13095 g13112 g13119 g13136 g13138 g13139 g13153 g13154 g1316
g13164 g13175 g13176 g13177 g13178 g13182 g13194 g13202 g13206 g13210 g13220 g1323 g13230 g13231 g13239 g13249 g13254 g13256 g13262 g13264 g13266 g1327 g13290 g13291 g13293
g13303 g13310 g13318 g13319 g13325 g13335 g13339 g13345 g1335 g13361 g13362 g13387 g13391 g13397 g13400 g13404 g1341 g13413 g13414 g13416 g13418 g1342 g13423 g1343 g13435
g13439 g1344 g13442 g13460 g13465 g13467 g13468 g13469 g13472 g13477 g13480 g13481 g13484 g13486 g13489 g13508 g13517 g13520 g13536 g13538 g13545 g13549 g13552 g13558 g13561
g13562 g13566 g13569 g13570 g13571 g13572 g1358 g13580 g13594 g13595 g13596 g13603 g13604 g13608 g13615 g13619 g13623 g1363 g13633 g1364 g13640 g13642 g13643 g13646 g13650
g13654 g13655 g13660 g13671 g13675 g13689 g13693 g13695 g13703 g13708 g13709 g13712 g1372 g13728 g13731 g13738 g13744 g13745 g13752 g13753 g13758 g1376 g1377 g1378 g13782
g13788 g13793 g13797 g138 g13804 g13806 g1381 g13813 g13818 g13821 g13826 g13829 g1383 g13832 g13840 g13847 g13864 g13866 g13874 g13876 g13882 g13890 g13893 g13897 g139
g13913 g13937 g13946 g13966 g13979 g13981 g13983 g13988 g13995 g14000 g14002 g14008 g14020 g14021 g14024 g14026 g14031 g14033 g14040 g14041 g14043 g14044 g14045 g14055 g14058
g14059 g14066 g14077 g14078 g14080 g14082 g14085 g14087 g14088 g14090 g14092 g14098 g14100 g14108 g14116 g1413 g14133 g14138 g14147 g14177 g14178 g14181 g14182 g14183 g14186
g14189 g14199 g142 g14205 g14230 g14232 g14234 g14237 g1426 g14265 g14266 g14267 g1427 g14270 g14278 g14282 g14291 g14293 g14296 g14297 g14299 g1430 g14304 g14308 g1431
g14311 g14322 g14327 g14329 g14331 g14340 g14341 g14342 g14375 g14376 g14393 g14402 g14406 g14407 g14416 g14426 g14433 g14434 g14440 g14444 g14447 g14450 g14457 g14460 g14462
g14463 g14466 g14474 g14478 g14493 g14496 g14508 g14509 g14510 g14511 g14524 g14526 g14527 g1453 g14531 g14532 g1454 g14545 g14546 g14549 g14550 g14551 g14554 g14564 g14567
g14576 g1459 g14594 g14599 g14601 g14604 g14606 g14607 g14616 g14632 g14647 g14652 g14655 g14657 g1466 g14666 g14668 g14682 g14685 g14689 g14700 g14701 g14707 g14712 g14713
g14714 g1472 g14720 g14721 g14727 g14728 g1473 g14731 g14737 g14741 g14743 g14761 g14769 g14775 g14781 g14783 g14784 g1479 g14798 g14799 g14800 g14804 g1481 g14831 g14833
g14834 g14838 g14840 g14845 g14847 g14855 g14857 g14867 g14869 g14898 g1491 g14912 g14918 g14923 g14932 g14960 g14976 g14983 g14984 g14995 g15005 g15007 g15010 g15016 g1503
g15034 g1504 g15054 g15055 g15064 g15066 g15068 g15076 g15077 g15085 g15087 g1509 g15108 g15109 g15124 g15132 g15133 g15137 g15138 g15142 g15147 g15148 g1515 g15153 g15156
g15159 g15161 g15171 g15182 g15200 g15208 g15209 g15211 g15213 g15216 g15227 g15231 g15233 g15235 g15246 g15251 g15265 g15282 g15283 g15293 g15296 g15301 g15303 g15306 g15309
g15317 g15325 g1533 g15333 g15335 g15336 g15338 g15371 g15380 g15381 g15383 g15385 g15387 g1539 g154 g15403 g15404 g15409 g15410 g15411 g15419 g1542 g15424 g15426 g15431
g15450 g15453 g15483 g15489 g1549 g15493 g15495 g15498 g15500 g15506 g15516 g15517 g1552 g15526 g15527 g15530 g15536 g15537 g15554 g15562 g15564 g15576 g15578 g15595 g15600
g15609 g15619 g15626 g15633 g15634 g15635 g1564 g15643 g15646 g1565 g15663 g15671 g15685 g1569 g15697 g15699 g15703 g15704 g15706 g15708 g15715 g15716 g1572 g15721 g15725
g15729 g15735 g15750 g15756 g1576 g15765 g15775 g15783 g15787 g1579 g15793 g15794 g1580 g15811 g15814 g1582 g1583 g15845 g15851 g15856 g15857 g15859 g15863 g15867 g15892
g159 g15900 g1591 g15910 g15913 g15915 g15917 g15926 g1593 g15932 g15935 g15937 g15941 g15948 g15949 g15955 g15959 g15962 g15964 g15967 g15969 g15970 g15983 g15988 g15996
g16000 g16003 g16008 g16015 g1603 g16031 g16035 g1604 g16042 g16043 g16047 g16050 g16054 g16063 g16064 g16065 g16073 g16078 g16089 g16090 g161 g1610 g1611 g16116 g16118
g16120 g16122 g16124 g16136 g16137 g1614 g16141 g16142 g16146 g16148 g16149 g16158 g16161 g16166 g16168 g16169 g1617 g16176 g16180 g16187 g16188 g16192 g16193 g16204 g16211
g16212 g16213 g16219 g16220 g16226 g16232 g16238 g16243 g16247 g16249 g16270 g16273 g16277 g16282 g16288 g16289 g16292 g16294 g16298 g163 g16303 g16330 g16334 g16335 g16336
g16339 g16340 g16342 g16346 g16351 g16354 g16360 g16362 g16364 g16366 g16368 g16369 g16386 g16393 g16398 g16400 g16419 g1642 g16420 g16426 g16428 g16433 g16438 g1644 g16441
g16450 g16453 g16457 g16464 g16480 g16485 g16486 g16489 g16498 g16501 g16502 g16503 g1651 g16510 g16514 g16515 g16522 g1653 g16538 g16542 g16544 g16555 g16562 g16568 g1657
g16593 g1660 g16603 g16605 g16608 g16610 g16613 g16614 g16618 g16619 g16620 g16623 g16637 g16641 g16647 g16649 g16661 g1667 g16672 g16692 g16712 g16713 g16715 g16723 g16736
g16737 g16742 g16749 g16751 g16752 g16755 g1676 g16768 g16770 g16775 g16777 g16782 g16791 g16795 g16796 g1680 g16806 g16807 g1681 g1682 g16830 g16839 g16848 g16850 g16851
g16865 g16867 g16882 g16885 g16887 g16890 g1690 g16904 g16908 g16913 g16916 g16918 g16919 g16921 g16924 g16934 g16937 g16940 g16941 g16943 g16955 g16956 g16963 g16967 g17004
g17008 g17013 g17037 g17051 g17052 g17055 g17058 g17072 g17074 g17076 g17081 g17083 g17084 g17088 g17094 g17096 g17105 g17106 g17107 g17116 g17133 g17139 g17143 g1716 g1717
g17171 g17177 g17185 g17187 g17189 g17196 g17198 g17201 g17208 g17210 g17212 g17213 g17216 g17225 g17227 g17234 g17237 g17240 g17243 g17253 g17254 g17255 g17259 g1727 g17270
g17274 g17275 g17276 g17279 g17285 g17288 g17307 g17310 g17327 g17328 g1733 g17334 g17335 g17336 g17337 g17338 g17343 g17349 g17353 g17354 g17356 g1736 g17367 g17370 g17384
g17385 g17389 g17393 g17398 g17399 g1740 g17408 g17414 g17426 g17454 g17457 g17469 g17475 g17479 g17482 g17493 g1750 g17503 g17508 g17509 g17514 g17517 g17523 g17529 g17531
g17533 g17535 g17536 g17537 g17539 g17544 g1755 g17550 g17554 g17567 g17569 g17570 g17571 g17596 g17597 g176 g17602 g17609 g1761 g17618 g17619 g17623 g17625 g17636 g1764
g1765 g17657 g17665 g17671 g17677 g17683 g17684 g17689 g17693 g17696 g1770 g17700 g1771 g17717 g17719 g17722 g17723 g17725 g17727 g17730 g17735 g17736 g17737 g17739 g17746
g17748 g17750 g17766 g17773 g17774 g17775 g17780 g17781 g17782 g17783 g17785 g17786 g17791 g17793 g17799 g17803 g17807 g17809 g1781 g17813 g17820 g17824 g17825 g17834 g17841
g17844 g17847 g1785 g17850 g17855 g17859 g17863 g17878 g17881 g17889 g1789 g17892 g17896 g17900 g17905 g1791 g17912 g17932 g17937 g17941 g17951 g17965 g17970 g17977 g17982
g18003 g1801 g18017 g18020 g18041 g18048 g18049 g18050 g18059 g1806 g18067 g18068 g18077 g18092 g18098 g18102 g18108 g18109 g1811 g18115 g18117 g18131 g18133 g18134 g18136
g18139 g18152 g18159 g18162 g18175 g18176 g18181 g18188 g18196 g18197 g182 g18201 g18203 g18207 g18209 g18215 g18221 g18224 g18233 g1824 g18241 g18248 g18259 g18264 g18287
g18291 g18297 g183 g18300 g18304 g18309 g18311 g18312 g18315 g18316 g18330 g18336 g18339 g1834 g18351 g18353 g18358 g18365 g1837 g18370 g18384 g18396 g18398 g18402 g18411
g18415 g18425 g18428 g18435 g18438 g18445 g18446 g18447 g18450 g18453 g18460 g18468 g1849 g18497 g18504 g18506 g18516 g18524 g18526 g18535 g18543 g18544 g18548 g18552 g18558
g18565 g18574 g18578 g18582 g18585 g18586 g18587 g18592 g18597 g18599 g18600 g18606 g18612 g1862 g18625 g18643 g18645 g18646 g18652 g18654 g18656 g18663 g1867 g18675 g18683
g18691 g18693 g1870 g18701 g18706 g18709 g18721 g18723 g18725 g18733 g18762 g18763 g18765 g1877 g18771 g18774 g18778 g18782 g18787 g18792 g18801 g18803 g18806 g18810 g18812
g18813 g18815 g18820 g18830 g18834 g18835 g18852 g18854 g18857 g18859 g18862 g18863 g1887 g18871 g18872 g18875 g18888 g18897 g18900 g18904 g18905 g18906 g18907 g18910 g18912
g18913 g18914 g18917 g18924 g18931 g18933 g18934 g18935 g18941 g18942 g18952 g1896 g18964 g18966 g18968 g18973 g18980 g18987 g18989 g18992 g18999 g19001 g19003 g19004 g19023
g19025 g19032 g19035 g19036 g19037 g19038 g19043 g19064 g19068 g1907 g19073 g19081 g19082 g19086 g19087 g19089 g19090 g19104 g19111 g19119 g19121 g19129 g19131 g19134 g19136
g19140 g19144 g19153 g19155 g19156 g19167 g19175 g19180 g19182 g19194 g19197 g19198 g192 g19216 g19222 g19226 g19232 g19239 g19242 g19256 g19259 g19261 g1927 g19284 g19286
g19287 g1929 g19290 g19293 g19298 g19299 g1930 g19302 g1932 g19325 g19326 g19345 g1935 g19352 g1936 g19371 g19372 g19373 g19374 g19375 g19379 g19386 g19389 g1939 g1940
g19400 g19402 g19405 g19412 g19423 g19429 g19431 g19434 g19435 g19438 g1944 g19444 g19448 g19466 g19468 g19476 g19502 g1951 g19511 g19513 g19516 g19520 g19526 g19532 g19536
g19542 g19544 g19545 g19548 g19557 g19559 g19578 g19590 g19593 g19598 g19599 g1961 g19617 g1962 g1963 g19630 g19634 g19637 g1964 g19666 g19672 g19675 g19676 g19680 g19681
g19682 g19696 g1970 g19700 g19704 g19712 g19713 g19715 g19716 g19720 g19721 g19730 g1974 g19751 g19754 g19755 g1976 g19763 g19770 g19787 g19792 g19796 g19797 g19800 g19806
g19812 g19817 g19826 g19836 g19838 g19839 g19841 g19842 g19844 g19848 g19849 g19850 g19859 g19862 g1987 g19871 g19881 g19886 g19888 g19896 g19902 g19916 g19920 g19927 g19930
g19932 g19937 g19947 g19951 g19954 g19956 g19957 g19960 g19966 g19974 g19976 g19985 g19995 g200 g2000 g20000 g20006 g20008 g2001 g20011 g20017 g20028 g20030 g20041 g20042
g20052 g20053 g20054 g2006 g20075 g2008 g20080 g20081 g20085 g2010 g20100 g20108 g20110 g20113 g20123 g20127 g2013 g20132 g20135 g20138 g2014 g20144 g20159 g20164 g20167
g20168 g20171 g20172 g20173 g20175 g20177 g20191 g20194 g20202 g20207 g20211 g20212 g20216 g20218 g20222 g20241 g20244 g20245 g20253 g20259 g20260 g20263 g20271 g20276 g20277
g20278 g20279 g20297 g20301 g20315 g20317 g20319 g2032 g20324 g20326 g20338 g20339 g20346 g2035 g20356 g20359 g20366 g20367 g20375 g2038 g20382 g20393 g20410 g20412 g20416
g20417 g20429 g20437 g20439 g20445 g20447 g20452 g20454 g20461 g20462 g20464 g20465 g20468 g20471 g20472 g20477 g20478 g20487 g20488 g20494 g20505 g20510 g20517 g20518 g2052
g20520 g20521 g20523 g20536 g20538 g20540 g20542 g20547 g20552 g20553 g20557 g20567 g20568 g20575 g20578 g20586 g20587 g20599 g20604 g20608 g20610 g20617 g20625 g20631 g20634
g20642 g20648 g2065 g20652 g20653 g2066 g20662 g20667 g20668 g20670 g20676 g20679 g20688 g20692 g20694 g20702 g20703 g20722 g20723 g20728 g20732 g20754 g20763 g20764 g20766
g20767 g2077 g2078 g20781 g20783 g20790 g20798 g20800 g20805 g20806 g20811 g20812 g20813 g20820 g20830 g20832 g20835 g20858 g20860 g20861 g20868 g20870 g20876 g2088 g20881
g20884 g20898 g2090 g20900 g20904 g20912 g20921 g20922 g20928 g20931 g20941 g20942 g20946 g2097 g20970 g20980 g20996 g20999 g21008 g21012 g21020 g21038 g21039 g21050 g2106
g21069 g21078 g21089 g21104 g21106 g21110 g21112 g2114 g21140 g21143 g2115 g21155 g21163 g21167 g21181 g21183 g21184 g21190 g21195 g21203 g21204 g21216 g21219 g21223 g21225
g21230 g21241 g21242 g21244 g21259 g21265 g21266 g21269 g2129 g21298 g21309 g21310 g21312 g21322 g21323 g21327 g21328 g21335 g21342 g21344 g21357 g21361 g21367 g21374 g21377
g2138 g21380 g21386 g21388 g21391 g21399 g21406 g21408 g21413 g21418 g21419 g21426 g21434 g21440 g21441 g21461 g21462 g21464 g21466 g21468 g21474 g21478 g21479 g21488 g21494
g21502 g21504 g21508 g21509 g21510 g21517 g21519 g2152 g21526 g21529 g21535 g21542 g21547 g21551 g21560 g21565 g21568 g2157 g21577 g21586 g21587 g21588 g21591 g21592 g21593
g21602 g2161 g21615 g21619 g21620 g21622 g21625 g2163 g21630 g21636 g21643 g21644 g21646 g21658 g21659 g21666 g2167 g21687 g21692 g21695 g2170 g21701 g21704 g21707 g21708
g21712 g21735 g21741 g21742 g21743 g21744 g21749 g21754 g21758 g21759 g2176 g21770 g21775 g21777 g21779 g21780 g21781 g21782 g21789 g21803 g21805 g21817 g21823 g2183 g21830
g21835 g21836 g21838 g2184 g21840 g21841 g21847 g2185 g21856 g21876 g21883 g21887 g21891 g21897 g2190 g21900 g21908 g21916 g21919 g2193 g21930 g2194 g21944 g21948 g2195
g21950 g21951 g21955 g21961 g21968 g21972 g21985 g22 g22013 g22014 g22020 g22032 g22038 g22039 g22041 g22051 g22055 g22060 g22062 g22066 g22067 g22072 g22083 g22085 g22119
g22141 g22159 g2216 g22161 g22165 g22169 g22170 g22192 g22203 g22215 g2222 g22226 g22229 g2224 g22241 g22242 g22244 g22245 g22250 g22253 g22256 g22284 g22302 g22303 g22306
g22311 g22313 g22333 g22338 g22339 g22341 g22344 g22347 g22350 g22351 g22352 g22356 g22358 g22361 g22363 g22365 g22366 g22373 g22376 g2239 g22398 g22401 g22417 g22418 g22423
g22425 g22431 g22434 g22435 g22440 g22445 g22447 g22451 g22458 g22462 g22464 g22472 g22477 g2248 g22486 g22487 g2249 g22496 g22504 g22505 g22506 g22510 g22521 g22524 g22526
g22533 g22541 g22550 g22554 g22572 g22577 g22584 g2260 g22603 g22606 g22626 g22627 g22630 g22634 g22635 g22637 g2264 g22641 g22642 g22643 g22645 g22659 g22665 g22673 g22674
g22688 g2269 g22691 g22697 g22702 g22703 g22706 g22722 g22727 g22732 g22733 g22737 g22739 g22742 g22753 g22766 g22778 g22791 g22793 g22799 g22803 g22818 g22820 g22821 g22825
g22836 g22837 g22838 g22839 g22840 g22841 g22845 g22849 g22859 g2286 g22863 g22864 g2287 g22870 g22873 g22874 g22878 g2288 g22888 g22889 g22891 g22896 g22900 g22903 g22905
g22906 g22909 g22911 g22921 g22935 g22937 g22939 g22943 g22960 g22972 g22975 g22976 g22978 g22982 g22983 g22984 g22989 g2299 g2300 g23001 g23015 g23016 g23029 g23031 g23059
g23062 g23073 g23081 g23084 g23089 g23093 g2310 g23104 g23107 g23108 g2311 g23116 g23128 g23130 g23133 g23142 g23143 g23145 g2315 g23152 g23161 g23162 g23163 g23167 g23173
g23179 g23184 g23188 g23206 g23207 g2321 g23221 g23225 g23227 g23228 g23230 g23253 g23257 g23301 g23302 g23303 g23311 g23318 g23320 g23348 g23357 g23359 g2336 g23362 g23368
g23369 g23374 g23379 g23407 g23421 g23423 g23425 g23426 g23430 g23433 g23437 g23438 g2344 g23442 g23443 g23450 g23451 g23453 g23458 g23460 g23461 g23463 g2347 g23470 g23471
g23477 g23482 g23483 g23484 g23501 g23505 g23510 g23513 g23515 g23517 g23523 g23526 g23532 g23534 g2354 g23543 g23550 g23551 g23553 g23558 g23565 g23569 g23572 g23579 g23585
g23589 g2359 g23591 g23592 g23593 g23597 g23606 g23612 g23615 g23631 g23633 g23636 g23662 g23665 g23666 g23685 g23690 g23694 g23696 g23701 g23704 g2371 g23713 g23718 g23722
g23723 g23726 g23731 g23734 g23737 g23742 g23746 g23747 g23749 g23751 g23752 g23754 g23755 g23759 g23763 g23767 g23774 g23781 g23782 g23787 g23791 g23793 g23800 g23802 g23808
g23813 g23837 g23843 g23852 g23862 g23866 g23868 g23872 g23874 g23878 g23891 g23895 g23896 g23907 g23911 g23921 g23922 g23928 g23929 g23931 g23933 g23943 g23950 g23951 g23964
g23973 g23976 g23990 g23995 g2400 g24008 g24019 g24028 g24029 g24030 g24031 g24041 g24049 g24050 g24054 g24055 g24059 g24064 g24065 g2407 g24084 g24094 g24097 g2410 g24108
g24114 g24118 g24122 g24129 g2413 g24130 g24131 g24145 g24152 g24160 g24165 g24172 g24177 g24187 g24188 g24202 g24207 g24208 g24215 g24230 g24239 g24240 g24247 g24262 g24267
g24268 g24270 g24273 g24275 g24278 g24290 g24297 g24302 g24316 g24339 g24365 g24373 g24386 g24394 g24398 g24411 g24420 g24427 g24428 g24431 g24432 g24433 g24435 g24439 g24441
g24448 g24452 g24453 g24459 g24464 g24466 g24473 g24486 g24494 g24518 g2452 g24533 g24534 g24552 g24558 g24560 g24563 g24570 g24577 g24578 g24594 g24603 g24606 g24622 g2464
g24640 g24651 g24652 g24656 g24657 g24659 g24660 g2467 g24671 g24674 g24679 g24685 g24694 g24697 g24702 g24718 g24730 g24731 g24733 g24739 g24744 g24754 g24760 g24771 g24776
g24778 g24780 g24785 g24787 g24788 g2479 g24790 g24796 g24799 g24800 g24802 g24805 g24807 g24810 g24829 g24838 g2484 g24843 g24855 g24857 g24865 g2487 g24870 g2488 g24888
g24913 g24917 g24918 g24919 g24928 g2493 g24945 g24946 g2495 g24963 g24976 g2498 g24983 g24984 g24993 g2500 g25006 g25007 g25009 g25013 g25019 g25021 g25024 g2503 g25034
g2504 g25043 g25061 g25072 g25078 g2508 g25082 g25086 g25088 g2509 g25095 g25097 g25113 g25114 g25115 g25117 g25125 g25129 g25131 g25149 g25152 g25153 g25156 g25167 g25172
g25179 g25181 g2519 g25202 g25214 g25215 g25218 g25228 g25229 g25235 g25238 g25239 g25241 g25243 g2525 g25250 g25257 g25267 g25273 g25274 g25276 g25277 g25281 g25288 g25290
g25302 g25304 g25307 g25308 g25310 g25316 g2532 g25323 g25324 g25331 g25333 g25340 g25345 g25349 g25350 g25351 g25352 g25355 g25361 g25366 g25371 g25374 g25389 g25401 g25415
g25416 g25418 g2542 g25424 g25429 g25440 g25451 g25459 g25467 g25468 g25470 g25485 g25487 g25494 g25496 g25498 g25500 g25507 g25508 g25514 g25519 g25520 g25524 g25526 g25527
g25529 g2553 g25533 g25547 g25550 g25567 g25569 g25577 g25580 g25584 g25588 g25589 g25591 g25594 g25602 g25608 g25623 g25624 g25625 g25629 g25631 g25632 g2564 g25640 g25643
g25658 g25670 g25679 g25680 g25685 g25686 g2569 g2570 g25701 g25709 g25710 g25714 g25721 g25731 g2574 g25745 g25747 g25750 g25751 g25759 g25764 g25775 g25782 g25789 g25791
g2580 g25806 g25814 g25819 g25822 g25832 g25834 g25837 g25843 g25844 g2585 g25852 g25854 g25869 g25870 g25871 g25875 g25882 g25884 g25885 g25886 g25887 g2590 g25908 g25909
g25918 g25925 g25949 g25951 g25953 g25954 g25956 g25960 g25968 g25977 g25985 g2599 g25997 g2600 g26001 g26006 g26012 g26013 g26014 g26016 g26033 g26034 g26039 g26049 g26050
g2606 g26061 g26067 g26084 g26085 g26088 g26089 g26100 g26102 g26108 g26111 g26117 g2612 g26129 g26135 g26138 g26139 g26144 g2615 g26158 g26159 g26164 g26168 g26169 g26173
g26178 g26183 g26193 g26197 g26202 g26204 g26205 g26211 g26217 g26219 g26224 g26229 g26231 g26241 g26260 g26265 g26269 g26274 g26276 g2629 g26290 g26293 g2630 g26300 g26307
g26308 g26312 g26317 g26320 g2633 g26336 g26338 g26348 g26352 g26355 g26358 g26368 g26369 g26376 g26377 g26383 g26394 g26397 g26399 g26410 g2642 g2643 g26437 g26439 g26445
g2645 g26467 g26470 g26485 g26487 g26508 g26513 g26514 g26522 g26528 g26533 g2654 g26540 g26563 g26572 g26576 g2658 g26586 g2659 g26593 g26594 g26595 g26598 g266 g2660
g26601 g26604 g26607 g26615 g26616 g26618 g26621 g26625 g2663 g26635 g26637 g26638 g26644 g26652 g26666 g26667 g26678 g26689 g2669 g26695 g26697 g26698 g26699 g26717 g26732
g26741 g26742 g26744 g26747 g26753 g26760 g26763 g26782 g26786 g26787 g26796 g26801 g26803 g26804 g26808 g26809 g26827 g26838 g26840 g26841 g26844 g26847 g26849 g26860 g2689
g26891 g26893 g26897 g26899 g2690 g26902 g26922 g26925 g26952 g2696 g26964 g26967 g26970 g26976 g26982 g26988 g26996 g27 g27008 g27015 g27017 g27029 g27031 g27037 g27045
g27049 g27050 g27057 g27067 g27071 g27088 g27096 g271 g27100 g27114 g27116 g27127 g27130 g27133 g27137 g27141 g27152 g27158 g27162 g27165 g27168 g27183 g27196 g27201 g27202
g27203 g27216 g27251 g27255 g27256 g27257 g27260 g27274 g2728 g27288 g273 g2731 g27311 g27313 g27315 g27318 g27329 g27330 g27338 g27344 g27360 g27363 g27371 g27376 g27379
g27385 g27400 g27410 g27422 g27433 g27443 g27453 g27465 g27467 g27470 g27473 g27475 g27476 g27478 g27482 g27483 g27486 g27487 g27495 g27504 g27509 g27512 g27527 g27529 g27531

Regulon: maker-scaffold06155-augustus-gene-0.11 targets
